EMBL GEMs Bacillus chagannorensis DSM 18086: Nucleotides and nucleic acids
Organism: Bacillus chagannorensis DSM 18086
14 reactions and 10 genes.
The model file names no subsystems; reactions are grouped by the subsystem or pathway that their identifiers have in BiGG, VMH, KEGG or MetaCyc, so a group may be only a fragment of its pathway.

- H2O + 3'-AMP -> Adenosine + Phosphate in the cytosol. 3  nucleotidase  3  AMP (EC 3.1.3.6), encoded by WP_051287836.1.
- H2O + 3'-UMP -> Phosphate + Uridine in the cytosol. 3  nucleotidase  3  UMP (EC 3.1.3.6), encoded by WP_051287836.1.
- H2O + 3'-cmp -> Cytidine + Phosphate in the cytosol. 3  nucleotidase  3  cMP (EC 3.1.3.6), encoded by WP_051287836.1.
- H2O + 3'-GMP -> Guanosine + Phosphate in the cytosol. 3  nucleotidase  guanosine 3  phosphate (EC 3.1.3.6), encoded by WP_051287836.1.
- ATP + Deoxycytidine -> ADP + DCMP + H+ in the cytosol. Deoxycytidine kinase (EC 2.7.1.145, 2.7.1.213, 2.7.1.74), encoded by WP_026696476.1.
- ATP + Deoxyinosine -> ADP + DIMP in the cytosol. Deoxyinosine kinase, encoded by WP_026696475.1.
- GTP + Nicotinamide adenine dinucleotide -> GDP + H+ + Nicotinamide adenine dinucleotide phosphate in the cytosol. NAD kinase  GTP (EC 2.7.1.23), encoded by WP_026698545.1.
- DATP + Nicotinamide adenine dinucleotide -> DADP + H+ + Nicotinamide adenine dinucleotide phosphate in the cytosol. NAD kinase  dATP (EC 2.7.1.23), encoded by WP_026698545.1.
- DGTP + Nicotinamide adenine dinucleotide -> DGDP + H+ + Nicotinamide adenine dinucleotide phosphate in the cytosol. NAD kinase  dGTP (EC 2.7.1.23), encoded by WP_026698545.1.
- DCTP + Nicotinamide adenine dinucleotide -> DCDP + H+ + Nicotinamide adenine dinucleotide phosphate in the cytosol. NAD kinase  dCTP (EC 2.7.1.23), encoded by WP_026698545.1.
- DTTP + Nicotinamide adenine dinucleotide -> DTDP + H+ + Nicotinamide adenine dinucleotide phosphate in the cytosol. NAD kinase  dTTP (EC 2.7.1.23), encoded by WP_026698545.1.
- ATP + N2-Formyl-N1-(5-phospho-D-ribosyl)glycinamide + L-Glutamine + H2O -> ADP + 2-(Formamido)-N1-(5-phospho-D-ribosyl)acetamidine + L-Glutamate + 2 H+ + Phosphate in the cytosol. Phosphoribosylformylglycinamidine synthase (EC 6.3.5.3), encoded by WP_026697822.1 and WP_026697823.1 and WP_026697824.1.
- ATP + 2-(Formamido)-N1-(5-phospho-D-ribosyl)acetamidine -> ADP + 5-amino-1-(5-phospho-D-ribosyl)imidazole + H+ + Phosphate in the cytosol. Phosphoribosylaminoimidazole synthetase (EC 6.3.3.1), encoded by WP_026697820.1.
- 2 H2O + O2 + Urate -> Allantoin + CO2 + Hydrogen peroxide in the cytosol. Uricase (EC 1.7.3.3), encoded by WP_026699124.1 or WP_026699125.1.

Genes: WP_051287836.1, WP_026696476.1, WP_026696475.1, WP_026698545.1, WP_026697820.1, WP_026697822.1, WP_026697823.1, WP_026697824.1, WP_026699124.1, WP_026699125.1